# Pyrimidine metabolism - Sphingobacterium thalpophilum
KEGG pathway stha00240
Organism: Sphingobacterium thalpophilum (Prokaryotes > Bacteria > Bacteroidota > Sphingobacterium)
The steps and any description are KEGG's general ones. This genome's genes are matched to them by orthology.
Class: Metabolism > Nucleotide metabolism

Pyrimidine ribonucleotide biosynthesis, UMP => UDP/UTP,CDP/CTP (module M00052, complete in this genome):
1) UMP <=> UDP. ATP + UMP <=> ADP + UDP (R00158, EC 2.7.4.22). Catalysed by uridylate kinase: pyrH (NCTC11429_00716).
2) UDP <=> UTP. ATP + UDP <=> ADP + UTP (R00156, EC 2.7.4.6). Catalysed by nucleoside-diphosphate kinase: ndk (NCTC11429_01835).
3) UTP => CTP. ATP + UTP + Ammonia <=> ADP + Orthophosphate + CTP (R00571, EC 6.3.4.2). Catalysed by CTP synthase: pyrG (NCTC11429_02437). Alternatively: ATP + UTP + L-Glutamine + H2O <=> ADP + Orthophosphate + CTP + L-Glutamate (R00573, EC 6.3.4.2). Catalysed by CTP synthase: pyrG.
4) CTP <=> CDP. ATP + CDP <=> ADP + CTP (R00570, EC 2.7.4.6). Catalysed by nucleoside-diphosphate kinase: ndk.

Deoxyribonucleotide biosynthesis, ADP/GDP/CDP/UDP => dATP/dGTP/dCTP/dUTP (module M00053, complete in this genome):
1) ADP => dADP. dADP + Thioredoxin disulfide + H2O <=> Thioredoxin + ADP (R02017, EC 1.17.4.1). Catalysed by ribonucleoside-diphosphate reductase alpha chain: nrdE2 (NCTC11429_02053); ribonucleoside-diphosphate reductase beta chain: nrdF1 (NCTC11429_02052).
2) dADP => dATP. ATP + dADP <=> ADP + dATP (R01137, EC 2.7.4.6). Catalysed by nucleoside-diphosphate kinase: ndk.
3) New starting compound: GDP => dGDP. dGDP + Thioredoxin disulfide + H2O <=> GDP + Thioredoxin (R02019, EC 1.17.4.1). Catalysed by ribonucleoside-diphosphate reductase alpha chain: nrdE2; ribonucleoside-diphosphate reductase beta chain: nrdF1.
4) dGDP => dGTP. ATP + dGDP <=> ADP + dGTP (R01857, EC 2.7.4.6). Catalysed by nucleoside-diphosphate kinase: ndk.
5) New starting compound: CDP => dCDP. dCDP + Thioredoxin disulfide + H2O <=> Thioredoxin + CDP (R02024, EC 1.17.4.1). Catalysed by ribonucleoside-diphosphate reductase alpha chain: nrdE2; ribonucleoside-diphosphate reductase beta chain: nrdF1.
6) dCDP <=> dCTP. ATP + dCDP <=> ADP + dCTP (R02326, EC 2.7.4.6). Catalysed by nucleoside-diphosphate kinase: ndk.
7) New starting compound: UDP => dUDP. dUDP + Thioredoxin disulfide + H2O <=> Thioredoxin + UDP (R02018, EC 1.17.4.1). Catalysed by ribonucleoside-diphosphate reductase alpha chain: nrdE2; ribonucleoside-diphosphate reductase beta chain: nrdF1.
8) dUDP <=> dUTP. ATP + dUDP <=> ADP + dUTP (R02331, EC 2.7.4.6). Catalysed by nucleoside-diphosphate kinase: ndk.

De novo pyrimidine biosynthesis, glutamine (+ PRPP) => UMP (module M00051, partly present):
1) L-Glutamine => Carbamoyl phosphate. 2 ATP + L-Glutamine + HCO3- + H2O <=> 2 ADP + Orthophosphate + L-Glutamate + Carbamoyl phosphate (R00575, EC 6.3.5.5). Catalysed by carbamoyl-phosphate synthase large subunit: carB (NCTC11429_00937); carbamoyl-phosphate synthase small subunit: carA (NCTC11429_05088).
2) Carbamoyl phosphate => N-Carbamoyl-L-aspartate. Carbamoyl phosphate + L-Aspartate <=> Orthophosphate + N-Carbamoyl-L-aspartate (R01397, EC 2.1.3.2). Catalysed by aspartate carbamoyltransferase catalytic subunit: pyrB (NCTC11429_02306).
3) N-Carbamoyl-L-aspartate <=> (S)-Dihydroorotate. (S)-Dihydroorotate + H2O <=> N-Carbamoyl-L-aspartate (R01993, EC 3.5.2.3). Catalysed by dihydroorotase: pyrC_1 (NCTC11429_03074), pyrC_2 (NCTC11429_05031).
4) (S)-Dihydroorotate <=> Orotate. (S)-Dihydroorotate + Quinone <=> Orotate + Hydroquinone (R01868, EC 1.3.5.2). Catalysed by dihydroorotate dehydrogenase: pyrD (NCTC11429_04058).
5) Orotate + 5-Phospho-alpha-D-ribose 1-diphosphate <=> Orotidine 5'-phosphate. Orotidine 5'-phosphate + Diphosphate <=> Orotate + 5-Phospho-alpha-D-ribose 1-diphosphate (R01870, EC 2.4.2.10). Catalysed by orotate phosphoribosyltransferase: pyrE (NCTC11429_05053).
6) Orotidine 5'-phosphate => UMP. Orotidine 5'-phosphate <=> UMP + CO2 (R00965, EC 4.1.1.23). Catalysed by orotidine-5'-phosphate decarboxylase: NCTC11429_04760.

Pyrimidine deoxyribonucleotide biosynthesis, UDP => dTTP (module M00938, partly present):
1) UDP => dUDP. Reaction R02018 (nrdE2, nrdF1), as in step 7 of module M00053.
2) dUDP <=> dUTP. Reaction R02331 (ndk), as in step 8 of module M00053.
3) dUTP => dUMP. Reaction R02100. No gene is listed for this step.
4) dUMP => dTMP. dUMP + 5,10-Methylenetetrahydrofolate <=> Dihydrofolate + dTMP (R02101, EC 2.1.1.45). Catalysed by thymidylate synthase: thyA (NCTC11429_02704).
5) dTMP => dTDP. Reaction R02094. No gene is listed for this step.
6) dTDP <=> dTTP. ATP + dTDP <=> ADP + dTTP (R02093, EC 2.7.4.6). Catalysed by nucleoside-diphosphate kinase: ndk.

Further reactions:
* 3-Oxopropanoate => 3-Hydroxypropanoate. 3-Hydroxypropanoate + NADP+ <=> 3-Oxopropanoate + NADPH + H+ (R09289, EC 1.1.1.-). Catalysed by 3-hydroxy acid dehydrogenase / malonic semialdehyde reductase: ydfG_2 (NCTC11429_04994).
* Uracil => UMP. UMP + Diphosphate <=> Uracil + 5-Phospho-alpha-D-ribose 1-diphosphate (R00966, EC 2.4.2.9). Catalysed by uracil phosphoribosyltransferase: upp (NCTC11429_00929); pyrimidine operon attenuation protein / uracil phosphoribosyltransferase: pyrR_1 (NCTC11429_02305), pyrR_2 (NCTC11429_02415).
* UMP => Uridine. UMP + H2O <=> Uridine + Orthophosphate (R00963, EC 3.1.3.5). Catalysed by 5'-nucleotidase: yfkN_1 (NCTC11429_04193); 5'/3'-nucleotidase: surE_1 (NCTC11429_00219), surE_2 (NCTC11429_01557).
* Uridine => UMP. ATP + Uridine <=> ADP + UMP (R00964, EC 2.7.1.48). Catalysed by uridine kinase: udk (NCTC11429_05074).
* Uridine => UMP. UTP + Uridine <=> UDP + UMP (R00967). Catalysed by uridine kinase: udk.
* Uridine => UMP. GTP + Uridine <=> GDP + UMP (R00968, EC 2.7.1.48). Catalysed by uridine kinase: udk.
* Uridine => UMP. ITP + Uridine <=> IDP + UMP (R00970). Catalysed by uridine kinase: udk.
* Uridine <=> Uracil. Uridine + Orthophosphate <=> Uracil + alpha-D-Ribose 1-phosphate (R01876, EC 2.4.2.3). Catalysed by uridine phosphorylase: udp (NCTC11429_00548).
* Uridine => UMP. dGTP + Uridine <=> dGDP + UMP (R01880). Catalysed by uridine kinase: udk.
* Uridine => UMP. dTTP + Uridine <=> dTDP + UMP (R02097). Catalysed by uridine kinase: udk.
* Uridine => UMP. dCTP + Uridine <=> dCDP + UMP (R02327). Catalysed by uridine kinase: udk.
* Uridine => UMP. dUTP + Uridine <=> dUDP + UMP (R02332). Catalysed by uridine kinase: udk.
* dUMP => Deoxyuridine. dUMP + H2O <=> Deoxyuridine + Orthophosphate (R02102, EC 3.1.3.5). Catalysed by 5'-nucleotidase: yfkN_1; 5'/3'-nucleotidase: surE_1, surE_2.
* Deoxyuridine => dUMP. ATP + Deoxyuridine <=> ADP + dUMP (R02099, EC 2.7.1.21). Catalysed by thymidine kinase: tdk (NCTC11429_03144).
* Deoxyuridine <=> Uracil. Deoxyuridine + Orthophosphate <=> Uracil + 2-Deoxy-D-ribose 1-phosphate (R02484, EC 2.4.2.3). Catalysed by uridine phosphorylase: udp.
* dTMP => Thymidine. dTMP + H2O <=> Thymidine + Orthophosphate (R01569, EC 3.1.3.5). Catalysed by 5'-nucleotidase: yfkN_1; 5'/3'-nucleotidase: surE_1, surE_2.
* Thymidine => dTMP. ATP + Thymidine <=> ADP + dTMP (R01567, EC 2.7.1.21). Catalysed by thymidine kinase: tdk.
* dTTP => dTMP. dTTP + H2O <=> dTMP + Diphosphate (R11323, EC 3.6.1.-). Catalysed by nucleoside triphosphate pyrophosphatase: maf (NCTC11429_00767).
* UTP => UMP. UTP + H2O <=> UMP + Diphosphate (R00662, EC 3.6.1.-). Catalysed by nucleoside triphosphate pyrophosphatase: maf.
* CTP => CMP. CTP + H2O <=> CMP + Diphosphate (R00515, EC 3.6.1.-). Catalysed by nucleoside triphosphate pyrophosphatase: maf.
* Cytidine => CMP. ATP + Cytidine <=> ADP + CMP (R00513, EC 2.7.1.48). Catalysed by uridine kinase: udk.
* CMP => Cytidine. CMP + H2O <=> Cytidine + Orthophosphate (R00511, EC 3.1.3.5). Catalysed by 5'-nucleotidase: yfkN_1; 5'/3'-nucleotidase: surE_1, surE_2.
* Cytidine => CMP. UTP + Cytidine <=> UDP + CMP (R00516). Catalysed by uridine kinase: udk.
* CMP <=> CDP. ATP + CMP <=> ADP + CDP (R00512, EC 2.7.4.25). Catalysed by CMP/dCMP kinase: cmk (NCTC11429_04722).
* dCMP => Deoxycytidine. dCMP + H2O <=> Deoxycytidine + Orthophosphate (R01664, EC 3.1.3.5). Catalysed by 5'-nucleotidase: yfkN_1; 5'/3'-nucleotidase: surE_1, surE_2.
* Deoxycytidine => dCMP. ATP + Deoxycytidine <=> ADP + dCMP (R01666, EC 2.7.1.74). Catalysed by deoxyadenosine/deoxycytidine kinase: dck (NCTC11429_04693).
* dCMP <=> dCDP. ATP + dCMP <=> ADP + dCDP (R01665, EC 2.7.4.25). Catalysed by CMP/dCMP kinase: cmk.
* 2'-Deoxy-5-hydroxymethylcytidine-5'-diphosphate => 2'-Deoxy-5-hydroxymethylcytidine-5'-triphosphate. 2'-Deoxy-5-hydroxymethylcytidine-5'-diphosphate + ATP <=> 2'-Deoxy-5-hydroxymethylcytidine-5'-triphosphate + ADP (R00139, EC 2.7.4.6). Catalysed by nucleoside-diphosphate kinase: ndk.
* Deoxycytidine => Deoxyuridine. Deoxycytidine + H2O <=> Deoxyuridine + Ammonia (R02485, EC 3.5.4.5). Catalysed by cytidine deaminase: cdd (NCTC11429_04868).
* dCTP => dUTP. dCTP + H2O <=> dUTP + Ammonia (R02325, EC 3.5.4.13). Catalysed by dCTP deaminase: dcd (NCTC11429_01744).
* Cytidine => CMP. GTP + Cytidine <=> GDP + CMP (R00517, EC 2.7.1.48). Catalysed by uridine kinase: udk.
* Cytidine => CMP. dATP + Cytidine <=> dADP + CMP (R01548). Catalysed by uridine kinase: udk.
* Cytidine => Uridine. Cytidine + H2O <=> Uridine + Ammonia (R01878, EC 3.5.4.5). Catalysed by cytidine deaminase: cdd.
* Cytidine => CMP. dGTP + Cytidine <=> dGDP + CMP (R02091). Catalysed by uridine kinase: udk.
* Cytidine => CMP. dCTP + Cytidine <=> dCDP + CMP (R02371). Catalysed by uridine kinase: udk.
* Cytidine => CMP. dUTP + Cytidine <=> dUDP + CMP (R02372). Catalysed by uridine kinase: udk.
* 3'-UMP => Uridine. 3'-UMP + H2O <=> Uridine + Orthophosphate (R01877, EC 3.1.3.6). Catalysed by 5'/3'-nucleotidase: surE_1, surE_2.
* 3'-CMP => Cytidine. 3'-CMP + H2O <=> Cytidine + Orthophosphate (R02370, EC 3.1.3.6). Catalysed by 5'/3'-nucleotidase: surE_1, surE_2.

Modules complete in this genome:
* Pyrimidine ribonucleotide biosynthesis, UMP => UDP/UTP,CDP/CTP (M00052)
* Deoxyribonucleotide biosynthesis, ADP/GDP/CDP/UDP => dATP/dGTP/dCTP/dUTP (M00053)
